L-isoleucine biosynthesis in Streptomyces reniochalinae

Class: Amino-acid biosynthesis. Proteins placed by automatic annotation (unreviewed entries).

Sub-pathway: 2-oxobutanoate from pyruvate
Step 1 of 3: (R)-citramalate synthase (EC 2.3.3.21). Genes: DQ392_14200 (A0A367EKB1)
  pyruvate + acetyl-CoA + H2O = (3R)-citramalate + CoA + H(+) [RHEA:19045]

Sub-pathway: L-isoleucine from 2-oxobutanoate
Step 1 of 4: acetolactate synthase (EC 2.2.1.6). Genes: DQ392_14265 (A0A367EKA0), DQ392_14260 (A0A367EKK4)
  2 pyruvate + H(+) = (2S)-2-acetolactate + CO2 [RHEA:25249]
Step 2 of 4: ketol-acid reductoisomerase (NADP(+)) (EC 1.1.1.86); ketol-acid reductoisomerase [NAD(P)(+)] (EC 1.1.1.383). Genes: ilvC (DQ392_14255, A0A367ELA2)
  (2R)-2,3-dihydroxy-3-methylbutanoate + NADP(+) = (2S)-2-acetolactate + NADPH + H(+) [RHEA:22068]
  (2R,3R)-2,3-dihydroxy-3-methylpentanoate + NADP(+) = (S)-2-ethyl-2-hydroxy-3-oxobutanoate + NADPH + H(+) [RHEA:13493]
Step 3 of 4: dihydroxy-acid dehydratase (EC 4.2.1.9). Genes: ilvD (DQ392_30795, A0A367E6T0)
  (2R)-2,3-dihydroxy-3-methylbutanoate = 3-methyl-2-oxobutanoate + H2O [RHEA:24809]
  (2R,3R)-2,3-dihydroxy-3-methylpentanoate = (S)-3-methyl-2-oxopentanoate + H2O [RHEA:27694]
Step 4 of 4: branched-chain-amino-acid transaminase (EC 2.6.1.42). Genes: DQ392_16765 (A0A367EHI3)
  L-isoleucine + 2-oxoglutarate = (S)-3-methyl-2-oxopentanoate + L-glutamate [RHEA:24801]
  L-leucine + 2-oxoglutarate = 4-methyl-2-oxopentanoate + L-glutamate [RHEA:18321]
  L-valine + 2-oxoglutarate = 3-methyl-2-oxobutanoate + L-glutamate [RHEA:24813]
Step 4 of 4: branched-chain-amino-acid transaminase (EC 2.6.1.42). Genes: DQ392_14220 (A0A367ELI8)
  L-valine + 2-oxoglutarate = 3-methyl-2-oxobutanoate + L-glutamate [RHEA:24813]
  L-isoleucine + 2-oxoglutarate = (S)-3-methyl-2-oxopentanoate + L-glutamate [RHEA:24801]
  L-leucine + 2-oxoglutarate = 4-methyl-2-oxopentanoate + L-glutamate [RHEA:18321]
